AGORA2 Helicobacter bilis WiWa: Biotin metabolism
Organism: Helicobacter bilis WiWa
15 reactions and 6 genes.
Reactions are grouped by the subsystem they have in other AGORA2 strains.

1. 8-amino-7-oxononanoate synthase (AOXSr), EC 2.3.1.47
   L-alanine + H+ + Pimeloyl-CoA <-> 8-Amino-7-oxononanoate + CO2 + CoA  (cytoplasm)
   MetaNetX MNXR733

2. adenosylmethionine-8-amino-7-oxononanoate transaminase (AMAOTr), EC 2.6.1.62
   8-Amino-7-oxononanoate + S-Adenosyl-L-methionine <-> S-Adenosyl-4-methylthio-2-oxobutanoate + 7,8-Diaminononanoate  (cytoplasm)
   Genes: 1235804.3.705.peg
   MetaNetX MNXR700

3. dethiobiotin synthase (DBTS), EC 6.3.3.3
   ATP + CO2 + 7,8-Diaminononanoate -> ADP + Dethiobiotin + 3 H+ + phosphate  (cytoplasm)
   Genes: 1235804.3.1559.peg
   MetaNetX MNXR1455

4. Biotin synthase (BTS4), EC 2.8.1.6
   S-Adenosyl-L-methionine + Dethiobiotin + Sulfur -> Biotin + 5-Deoxyadenosine + H+ + L-methionine  (cytoplasm)
   Genes: 1235804.3.473.peg
   MetaNetX MNXR81823

5. biotin-carboxyl-carrier-protein:carbon-dioxide ligase (ADP-forming) (BTNCLi)
   Holocarboxylase (biotin covalent bound to Lys residue of apoC) + ATP + Bicarbonate -> ADP + Carboxybiotin-carboxyl-carrier protein + H+ + phosphate  (cytoplasm)
   Genes: C826_RS00740 and unknown gene and C826_RS00735 and unknown gene

6. Malonyl-CoA methyltransferase BioC (MALCOAMT), EC 2.1.1.197
   S-Adenosyl-L-methionine + Malonyl-CoA -> S-Adenosyl-L-homocysteine + Malonyl-CoA methyl ester  (cytoplasm)

7. Malonyl-CoA condensation catalyzed by FabH (MALCOACD)
   H+ + Malonyl-[acyl-carrier protein] + Malonyl-CoA methyl ester -> 3-ketoglutaryl-ACP methyl ester + CO2 + CoA  (cytoplasm)

8. 3-ketoacyl-ACP-reductase (FabG) (3OAACPR1)
   3-ketoglutaryl-ACP methyl ester + H+ + NADPH -> 3-hydroxyglutaryl-ACP methyl ester + NADP+  (cytoplasm)

9. 3-hydroxyacyl-ACP-dehydratase (FabZ) (3HACPR1)
   3-hydroxyglutaryl-ACP methyl ester -> Enoylglutaryl-ACP methyl ester + H2O  (cytoplasm)

10. Enoyl-ACP-reductase (FabI) (EACPR1)
   Enoylglutaryl-ACP methyl ester + H+ + NADPH -> Glutaryl-ACP methyl ester + NADP+  (cytoplasm)

11. Glutaryl-ACP condensation catalyzed by FabB or FabF (GACPCD)
   Glutaryl-ACP methyl ester + H+ + Malonyl-[acyl-carrier protein] -> 3-ketopimeloyl-ACP methyl ester + acyl carrier protein + CO2  (cytoplasm)

12. 3-ketoacyl-ACP-reductase (FabG) (3OAACPR2)
   3-ketopimeloyl-ACP methyl ester + H+ + NADPH -> 3-hydroxypimeloyl-ACP methyl ester + NADP+  (cytoplasm)

13. 3-hydroxyacyl-ACP-dehydratase (FabZ) (3HACPR2)
   3-hydroxypimeloyl-ACP methyl ester -> Enoylpimeloyl-ACP methyl ester + H2O  (cytoplasm)

14. Enoyl-ACP-reductase (FabI) (EACPR2)
   Enoylpimeloyl-ACP methyl ester + H+ + NADPH -> NADP+ + Pimeloyl-ACP methyl ester  (cytoplasm)

15. Cleavage of ester from pimeloyl-ACP methyl ester (BioH) (PMACPME), EC 3.1.1.85
   H2O + Pimeloyl-ACP methyl ester -> H+ + methanol + Pimeloyl-ACP  (cytoplasm)
   Genes: 1235804.3.1790_7.peg

Genes: 1235804.3.705.peg, C826_RS00740, C826_RS00735, 1235804.3.473.peg, 1235804.3.1559.peg, 1235804.3.1790_7.peg